Ubiquinone and other terpenoid-quinone biosynthesis in Clostridiales incertae sedis nov ERR2221277
Subsystem of AGORA2 Clostridiales incertae sedis nov ERR2221277, a genome-scale metabolic model of Clostridiales incertae sedis nov ERR2221277, version 2.01. It holds 15 reactions.

1. S-adenosylmethione:2-demthylmenaquinone methyltransferase (menaquinone 8)
   2-Demethylmenaquinone 8 + S-Adenosyl-L-methionine -> S-Adenosyl-L-homocysteine + H+ + Menaquinone 8  (cytosol)

2. Hydroxybenzoate octaprenyltransferase, EC 2.5.1.39
   4-hydroxybenzoate + all-trans-Octaprenyl diphosphate -> 3-Octaprenyl-4-hydroxybenzoate + Diphosphate  (cytosol)

3. Octaprenyl-hydroxybenzoate decarboxylase, EC 4.1.1.-
   3-Octaprenyl-4-hydroxybenzoate + H+ -> 2-Octaprenylphenol + CO2  (cytosol)

4. 2-Octaprenylphenol hydroxylase (anaerobic)
   2-Octaprenylphenol + 2 ATP + 3 H2O + NAD+ -> 2-Octaprenyl-6-hydroxyphenol + 2 ADP + 3 H+ + NADH + 2 phosphate  (cytosol)

5. 2-octaprenyl-6-hydroxyphenol methylase, EC 2.1.1.222, 2.1.1.64
   2-Octaprenyl-6-hydroxyphenol + S-Adenosyl-L-methionine -> 2-Octaprenyl-6-methoxyphenol + S-Adenosyl-L-homocysteine + H+  (cytosol)

6. 2-octaprenyl-6-methoxyphenol hydroxylase (anaerobic), EC 1.14.13.-
   2-Octaprenyl-6-methoxyphenol + 2 ATP + 3 H2O + NAD+ -> 2-Octaprenyl-6-methoxy-1,4-benzoquinol + 2 ADP + 3 H+ + NADH + 2 phosphate  (cytosol)

7. 2-Octaprenyl-6-methoxy-benzoquinol methylase, EC 2.1.1.201
   2-Octaprenyl-6-methoxy-1,4-benzoquinol + S-Adenosyl-L-methionine -> 2-Octaprenyl-3-methyl-6-methoxy- 1,4-benzoquinol + S-Adenosyl-L-homocysteine + H+  (cytosol)

8. 2-Octaprenyl-3-methyl-6-methoxy-1,4-benzoquinol hydroxylase (anaerobic), EC 1.14.13.-
   2-Octaprenyl-3-methyl-6-methoxy- 1,4-benzoquinol + 2 ATP + 3 H2O + NAD+ -> 2-Octaprenyl-3-methyl-5-hydroxy-6-methoxy-1,4-benzoquinol + 2 ADP + 3 H+ + NADH + 2 phosphate  (cytosol)

9. 3-Dimethylubiquinonol 3-methyltransferase, EC 2.1.1.64
   2-Octaprenyl-3-methyl-5-hydroxy-6-methoxy-1,4-benzoquinol + S-Adenosyl-L-methionine -> S-Adenosyl-L-homocysteine + H+ + Ubiquinol-8  (cytosol)

10. isochorismate synthase, EC 5.4.99.6
   chorismate <-> Isochorismate  (cytosol)

11. 2 succinyl 6 hydroxy 2 4 cyclohexadiene 1 carboxylate synthase, EC 4.2.99.20, 2.2.1.9
   2-Oxoglutarate + H+ + Isochorismate <-> 2-Succinyl-6-hydroxy-2,4-cyclohexadiene-1-carboxylate + CO2 + Pyruvate  (cytosol)

12. O-succinylbenzoate-CoA synthase, EC 4.2.1.-
   2-Succinyl-6-hydroxy-2,4-cyclohexadiene-1-carboxylate -> H2O + o-Succinylbenzoate  (cytosol)

13. o-succinylbenzoate-CoA ligase, EC 6.2.1.26
   ATP + CoA + o-Succinylbenzoate -> AMP + Diphosphate + O-Succinylbenzoyl-CoA  (cytosol)

14. naphthoate synthase, EC 4.1.3.36
   O-Succinylbenzoyl-CoA -> CoA + 1,4-Dihydroxy-2-naphthoate  (cytosol)

15. 1,4-dihydroxy-2-naphthoate octaprenyltransferase, EC 2.5.1.74
   1,4-Dihydroxy-2-naphthoate + H+ + all-trans-Octaprenyl diphosphate -> 2-Demethylmenaquinol 8 + CO2 + Diphosphate  (cytosol)